A KEGG organism pathway
Organism: Caldinitratiruptor microaerophilus (Prokaryotes > Bacteria > Clostridia > Caldinitratiruptor)
The steps and any description are KEGG's general ones. This genome's genes are matched to them by orthology.

[Reactions]
  L-Tyrosine <=> 3-(4-Hydroxyphenyl)pyruvate. L-Tyrosine + 2-Oxoglutarate <=> 3-(4-Hydroxyphenyl)pyruvate + L-Glutamate (R00734, EC 2.6.1.1, 2.6.1.9). Catalysed by aspartate aminotransferase: caldi_01690, caldi_20570; histidinol-phosphate aminotransferase: hisC (caldi_23550).
  2,4-Dihydroxyhept-2-enedioate => Succinate semialdehyde. Succinate semialdehyde + Pyruvate <=> 2,4-Dihydroxyhept-2-enedioate (R01647, EC 4.1.2.52). Catalysed by 4-hydroxy-2-oxoheptanedioate aldolase: caldi_12870.

This pathway is Tyrosine metabolism - Caldinitratiruptor microaerophilus.
KEGG pathway cmic00350
Class: Metabolism > Amino acid metabolism
